Siroheme biosynthesis in Mycobacterium senuense

Class: Porphyrin-containing compound metabolism. Proteins placed by automatic annotation (unreviewed entries).

Sub-pathway: sirohydrochlorin from precorrin-2
Step 1 of 1: precorrin-2 dehydrogenase (EC 1.3.1.76). Genes: cysG (MSEN_07330, A0A7I9XGA9)
  precorrin-2 + NAD(+) = sirohydrochlorin + NADH + 2 H(+) [RHEA:15613]
